MapMan bin: Phytohormone action > brassinosteroid > perception and signal transduction > receptor complex
Species: Marchantia polymorpha
Database: MapMan bin assignment (MapMan store resource 538)
Identifier: 11.3.2.1
Parent bin: Phytohormone action > brassinosteroid > perception and signal transduction
Child terms with annotated genes: Phytohormone action > brassinosteroid > perception and signal transduction > receptor complex > co-receptor protein kinase (BAK/SERK) (2); Phytohormone action > brassinosteroid > perception and signal transduction > receptor complex > signalling protein kinase (BSK) (1)

Phytohormone action > brassinosteroid > perception and signal transduction > receptor complex > co-receptor protein kinase (BAK/SERK) (2):
mapoly0009s0106, mapoly0068s0069

Phytohormone action > brassinosteroid > perception and signal transduction > receptor complex > signalling protein kinase (BSK) (1):
- mapoly0040s0140
